Organism: Trifolium pratense
Source: MapMan bin assignment (PLAZA 5.0)

Genes assigned to this bin (17):
TPR.G12510, TPR.G8626, TPR.G2992, TPR.G6652, TPR.G22294, TPR.G12852, TPR.G12933, TPR.G2997, TPR.G143, TPR.G16473, TPR.G23543, TPR.G29302, TPR.G12339, TPR.G28921, TPR.G24360, TPR.G19394, TPR.G20127

MapMan bin: Protein modification > phosphorylation > CMGC protein kinase superfamily > protein kinase (MAPK)
Identifier: 18.4.3.6
Parent bin: Protein modification > phosphorylation > CMGC protein kinase superfamily
